Organism: Micromonospora carbonacea. Proteins placed by automatic annotation (unreviewed entries).

Sub-pathway: (S)-dihydroorotate from bicarbonate
Step 1 of 3: carbamoyl-phosphate synthase (glutamine-hydrolyzing) (EC 6.3.5.5); glutaminase (EC 3.5.1.2). Genes: carA (GA0070563_11883, A0A1C5AT87)
  hydrogencarbonate + L-glutamine + 2 ATP + H2O = carbamoyl phosphate + L-glutamate + 2 ADP + phosphate + 2 H(+) [RHEA:18633]
  L-glutamine + H2O = L-glutamate + NH4(+) [RHEA:15889]
Step 1 of 3: carbamoyl-phosphate synthase (glutamine-hydrolyzing) (EC 6.3.5.5); carbamoyl-phosphate synthase (ammonia) (EC 6.3.4.16). Genes: carB (GA0070563_11882, A0A1C5AT29)
  hydrogencarbonate + L-glutamine + 2 ATP + H2O = carbamoyl phosphate + L-glutamate + 2 ADP + phosphate + 2 H(+) [RHEA:18633]
  hydrogencarbonate + NH4(+) + 2 ATP = carbamoyl phosphate + 2 ADP + phosphate + 2 H(+) [RHEA:18029]
Step 2 of 3: aspartate carbamoyltransferase (EC 2.1.3.2). Genes: pyrB (GA0070563_11885, A0A1C5ASU6)
  carbamoyl phosphate + L-aspartate = N-carbamoyl-L-aspartate + phosphate + H(+) [RHEA:20013]
Step 3 of 3: dihydroorotase (EC 3.5.2.3). Genes: pyrC (GA0070563_11884, A0A1C5ATC7)
  (S)-dihydroorotate + H2O = N-carbamoyl-L-aspartate + H(+) [RHEA:24296]

Sub-pathway: orotate from (S)-dihydroorotate (quinone route)
Step 1 of 1: dihydroorotate dehydrogenase (quinone) (EC 1.3.5.2). Genes: pyrD (GA0070563_11881, A0A1C5AT00)
  (S)-dihydroorotate + a quinone = orotate + a quinol [RHEA:30187]

Sub-pathway: UMP from orotate
Step 1 of 2: orotate phosphoribosyltransferase (EC 2.4.2.10). Genes: pyrE (GA0070563_107274, A0A1C4Z5B9)
  orotidine 5'-phosphate + diphosphate = orotate + 5-phospho-alpha-D-ribose 1-diphosphate [RHEA:10380]
Step 2 of 2: orotidine-5'-phosphate decarboxylase (EC 4.1.1.23). Genes: pyrF (GA0070563_11879, A0A1C5ASS2)
  orotidine 5'-phosphate + H(+) = UMP + CO2 [RHEA:11596]

Pathway: UMP biosynthesis via de novo pathway (pyrimidine metabolism) in Micromonospora carbonacea.
